MapMan bin: Plant reproduction > gametogenesis > male gametophyt > regulatory protein (DAZ)
Species: Arabidopsis thaliana
Database: MapMan bin assignment (MapMan store resource 532)
Identifier: 28.2.2.2
Parent bin: Plant reproduction > gametogenesis > male gametophyt

Genes assigned to this bin (2):
- DAZ1 (C2H2-like zinc finger protein)
- DAZ2 (C2H2-like zinc finger protein)
